Organism: Actinopolymorpha singaporensis. Proteins placed by automatic annotation (unreviewed entries).

Sub-pathway: UDP from UMP (UMPK route)
Step 1 of 1: UMP kinase (EC 2.7.4.22). Genes: pyrH (SAMN04489717_1316, A0A1H1NPR7), pyrH (SAMN04489717_5227, A0A1H1Y0I1)
  UMP + ATP = UDP + ADP [RHEA:24400]

Sub-pathway: CTP from UDP
Step 2 of 2: CTP synthase (glutamine hydrolyzing) (EC 6.3.4.2). Genes: pyrG (SAMN04489717_4312, A0A1H1W1R1)
  UTP + L-glutamine + ATP + H2O = CTP + L-glutamate + ADP + phosphate + 2 H(+) [RHEA:26426]
  UTP + NH4(+) + ATP = CTP + ADP + phosphate + 2 H(+) [RHEA:16597]
  L-glutamine + H2O = L-glutamate + NH4(+) [RHEA:15889]

Pathway: CTP biosynthesis via de novo pathway (pyrimidine metabolism) in Actinopolymorpha singaporensis.
